Selenocompound metabolism - Microcystis aeruginosa
KEGG pathway mar00450
Organism: Microcystis aeruginosa (Prokaryotes > Bacteria > Cyanobacteriota > Microcystis)
Derived from the reference map by orthology, which does not show that the pathway is active here.
Class: Metabolism > Metabolism of other amino acids

## Reactions
- L-Selenocysteine => L-Alanine + Hydrogen selenide. L-Selenocysteine + Reduced acceptor <=> Hydrogen selenide + L-Alanine + Acceptor (R03599, EC 4.4.1.16). Catalysed by cysteine desulfurase / selenocysteine lyase: nifS (MAE_23060), MAE_13900.
- Selenate => Adenylyl selenate. ATP + Selenate <=> Diphosphate + Adenylyl selenate (R04929, EC 2.7.7.4). Catalysed by sulfate adenylyltransferase: MAE_17390.
- Selenohomocysteine => L-Selenomethionine. Selenohomocysteine + 5-Methyltetrahydropteroyltri-L-glutamate <=> L-Selenomethionine + Tetrahydropteroyltri-L-glutamate (R09365, EC 2.1.1.13). Catalysed by 5-methyltetrahydrofolate--homocysteine methyltransferase: metH (MAE_21380).
- L-Selenomethionine => Selenomethionyl-tRNA(Met). ATP + L-Selenomethionine + tRNA(Met) <=> AMP + Diphosphate + Selenomethionyl-tRNA(Met) (R04773, EC 6.1.1.10). Catalysed by methionyl-tRNA synthetase: metS (MAE_42850).
- Selenite => Hydrogen selenide. Hydrogen selenide + 3 NADP+ + 3 H2O <=> Selenite + 3 NADPH + 5 H+ (R03596, EC 1.8.1.9). Catalysed by thioredoxin reductase (NADPH): MAE_52800.
- Methylselenic acid => Methaneselenol. 2 NADPH + 2 H+ + Methylselenic acid <=> 2 NADP+ + 2 H2O + Methaneselenol (R09372, EC 1.8.1.9). Catalysed by thioredoxin reductase (NADPH): MAE_52800.
